Thiamine diphosphate biosynthesis in Thalassobaculum litoreum DSM 18839

Class: Cofactor biosynthesis. Proteins placed by automatic annotation (unreviewed entries).

Sub-pathway: 4-methyl-5-(2-phosphoethyl)-thiazole from 5-(2-hydroxyethyl)-4-methylthiazole
Step 1 of 1: hydroxyethylthiazole kinase (EC 2.7.1.50). Genes: thiM (SAMN05660686_04349, A0A8G2BLM4)
  5-(2-hydroxyethyl)-4-methylthiazole + ATP = 4-methyl-5-(2-phosphooxyethyl)-thiazole + ADP + H(+) [RHEA:24212]

Sub-pathway: thiamine phosphate from 4-amino-2-methyl-5-diphosphomethylpyrimidine and 4-methyl-5-(2-phosphoethyl)-thiazole
Step 1 of 1: thiamine phosphate synthase (EC 2.5.1.3). Genes: thiE (SAMN05660686_00722, A0A8G2BH99)
  4-methyl-5-(2-phosphooxyethyl)-thiazole + 4-amino-2-methyl-5-(diphosphooxymethyl)pyrimidine + H(+) = thiamine phosphate + diphosphate [RHEA:22328]
  2-(2-carboxy-4-methylthiazol-5-yl)ethyl phosphate + 4-amino-2-methyl-5-(diphosphooxymethyl)pyrimidine + 2 H(+) = thiamine phosphate + CO2 + diphosphate [RHEA:47848]
  2-[(2R,5Z)-2-carboxy-4-methylthiazol-5(2H)-ylidene]ethyl phosphate + 4-amino-2-methyl-5-(diphosphooxymethyl)pyrimidine + 2 H(+) = thiamine phosphate + CO2 + diphosphate [RHEA:47844]

Sub-pathway: thiamine diphosphate from thiamine phosphate
Step 1 of 1: thiamine-phosphate kinase (EC 2.7.4.16). Genes: thiL (SAMN05660686_00275, A0A8G2BGE9)
  thiamine phosphate + ATP = thiamine diphosphate + ADP [RHEA:15913]

Not placed at a step:
Member: aminopyrimidine aminohydrolase (EC 3.5.99.2). Genes: SAMN05660686_00644 (A0A8G2BGR6)
  4-amino-5-aminomethyl-2-methylpyrimidine + H2O = 4-amino-5-hydroxymethyl-2-methylpyrimidine + NH4(+) [RHEA:31799]
  thiamine + H2O = 5-(2-hydroxyethyl)-4-methylthiazole + 4-amino-5-hydroxymethyl-2-methylpyrimidine + H(+) [RHEA:17509]
Other members. Genes: SAMN05660686_00698 (A0A8G2EX32)
